# RNA biosynthesis > transcriptional regulation > C2C2 transcription factor superfamily > transcription factor (DOF)

Organism: Micromonas commoda
Source: MapMan bin assignment (PLAZA 5.0)

Genes assigned to this bin (1):
- MCO03G067

Identifier: 15.5.1.5
Parent bin: RNA biosynthesis > transcriptional regulation > C2C2 transcription factor superfamily
